Quinolate metabolism in Pelusios castaneus

Class: Secondary metabolite metabolism. Proteins placed by automatic annotation (unreviewed entries).

Member: aminocarboxymuconate-semialdehyde decarboxylase (EC 4.1.1.45). Genes: ENSPCEG00000017916.1 (A0A8C8STM1)
  (2Z,4Z)-2-amino-3-carboxymuconate 6-semialdehyde + H(+) = 2-aminomuconate 6-semialdehyde + CO2 [RHEA:16557]
